MapMan bin: Protein translocation > nucleus > nucleocytoplasmic transport > cargo receptor activities > transport karyopherin (TNPO3)
Species: Oryza sativa Kitaake
Database: MapMan bin assignment (PLAZA 5.0)
Identifier: 23.5.1.2.15
Parent bin: Protein translocation > nucleus > nucleocytoplasmic transport > cargo receptor activities

Genes assigned to this bin (2):
- OsKitaake10g132200
- OsKitaake11g158200
